MapMan bin: DNA damage response > homologous recombination repair (HR) > single-strand annealing (SSA) pathway > protein factor (RAD51B)
Species: Cenchrus purpureus
Database: MapMan bin assignment (PLAZA 5.0)
Identifier: 14.3.8.1
Parent bin: DNA damage response > homologous recombination repair (HR) > single-strand annealing (SSA) pathway

Genes assigned to this bin (1):
- GWHGAORA039566
